MapMan bin: Protein homeostasis > protein quality control > ribosome-associated chaperone activities > NAC chaperone heterodimer > subunit beta
Species: Elaeis guineensis
Database: MapMan bin assignment (PLAZA 5.0)
Identifier: 19.1.2.1.2
Parent bin: Protein homeostasis > protein quality control > ribosome-associated chaperone activities > NAC chaperone heterodimer

Genes assigned to this bin (5):
- p5.00_sc00046_p0010
- p5.00_sc00839_p0002
- p5.00_sc03688_p0001
- p5.00_sc00177_p0030
- p5.00_sc00486_p0004
